Gut microbiome atlas model msp_0191: Glutathione metabolism
Organism: unclassified Butyricimonas (metagenomic species pangenome msp_0191)
7 reactions.
The model file names no subsystems; reactions are grouped by the subsystem or pathway that their identifiers have in BiGG, VMH, KEGG or MetaCyc, so a group may be only a fragment of its pathway.

reaction | equation | compartment | EC | gene rule | PMID
rxn00086: glutathione:NADP+ oxidoreductase | NADPH + H+ + Oxidized glutathione -> NADP + 2 GSH | cytosol | 1.6.4.2, 1.8.1.7 | - | -
rxn00205: Glutathione:hydrogen-peroxide oxidoreductase | H2O2 + 2 GSH -> 2 H2O + Oxidized glutathione | cytosol | 1.11.1.9 | - | -
rxn00350: glutathione hydralase (periplasmic) | H2O + GSH <-> L-Glutamate + Cys-Gly | cytosol | 2.3.2.2, 3.4.11.4 | - | -
rxn00646: L-Glutamate:L-cysteine gamma-ligase (ADP-forming) | ATP + L-Glutamate + L-Cysteine -> ADP + Phosphate + H+ + gamma-Glutamylcysteine | cytosol | 6.3.2.2 | - | -
rxn00650: membrane alanyl aminopeptidase | H2O + Cys-Gly <-> Glycine + L-Cysteine | cytosol | 3.4.11.2, 3.4.11.1, 3.4.11.23, 3.4.13.3 | - | -
rxn12053: 2'-deoxyribonucleoside-diphosphate:tryparedoxin-disulfide | H2O + 2'-Deoxyribonucleoside diphosphate + Tryparedoxin disulfide -> 2 H+ + Ribonucleoside diphosphate + Tryparedoxin | cytosol | 1.17.4.1 | - | -
rxn12054: 2'-deoxyribonucleoside-diphosphate:trypanothione-disulfide | TSH + Ribonucleoside diphosphate -> H2O + TSST + 2'-Deoxyribonucleoside diphosphate | cytosol | 1.17.4.1 | - | -